# Aminoacyl-tRNA biosynthesis - Sulfitobacter pontiacus
KEGG pathway spot00970
Organism: Sulfitobacter pontiacus (Prokaryotes > Bacteria > Alphaproteobacteria > Sulfitobacter)
Genes are placed on KEGG's reference pathway by orthology. The organism may not use every step.
Only part of this genome's gene assignments is listed here.
Class: Genetic Information Processing > Translation

Reactions:
  L-Tyrosine => L-Tyrosyl-tRNA(Tyr). ATP + L-Tyrosine + tRNA(Tyr) <=> AMP + Diphosphate + L-Tyrosyl-tRNA(Tyr) (R02918, EC 6.1.1.1). Catalysed by tyrosyl-tRNA synthetase: G6548_10565.
  L-Alanine => L-Alanyl-tRNA. ATP + L-Alanine + tRNA(Ala) <=> AMP + Diphosphate + L-Alanyl-tRNA (R03038, EC 6.1.1.7). Catalysed by alanyl-tRNA synthetase: alaS (G6548_08795).
  L-Arginine => L-Arginyl-tRNA(Arg). ATP + L-Arginine + tRNA(Arg) <=> AMP + Diphosphate + L-Arginyl-tRNA(Arg) (R03646, EC 6.1.1.19). Catalysed by arginyl-tRNA synthetase: G6548_10650.
  L-Asparaginyl-tRNA(Asn) => L-Aspartyl-tRNA(Asn). L-Asparaginyl-tRNA(Asn) + L-Glutamate + Orthophosphate + ADP <=> L-Aspartyl-tRNA(Asn) + L-Glutamine + ATP + H2O (R04212, EC 6.3.5.6). Catalysed by aspartyl-tRNA(Asn)/glutamyl-tRNA(Gln) amidotransferase subunit A: G6548_00845, gatA (G6548_06465), G6548_16385; aspartyl-tRNA(Asn)/glutamyl-tRNA(Gln) amidotransferase subunit B: gatB (G6548_11430); aspartyl-tRNA(Asn)/glutamyl-tRNA(Gln) amidotransferase subunit C: gatC (G6548_06460).
  L-Cysteine => L-Cysteinyl-tRNA(Cys). ATP + L-Cysteine + tRNA(Cys) <=> AMP + Diphosphate + L-Cysteinyl-tRNA(Cys) (R03650, EC 6.1.1.16). Catalysed by cysteinyl-tRNA synthetase: G6548_10715.
  Glutaminyl-tRNA => L-Glutamyl-tRNA(Gln). Glutaminyl-tRNA + L-Glutamate + Orthophosphate + ADP <=> L-Glutamyl-tRNA(Gln) + L-Glutamine + ATP + H2O (R03905, EC 6.3.5.7). Catalysed by aspartyl-tRNA(Asn)/glutamyl-tRNA(Gln) amidotransferase subunit A: G6548_00845, gatA, G6548_16385; aspartyl-tRNA(Asn)/glutamyl-tRNA(Gln) amidotransferase subunit B: gatB; aspartyl-tRNA(Asn)/glutamyl-tRNA(Gln) amidotransferase subunit C: gatC.
  Glycine => Glycyl-tRNA(Gly). ATP + Glycine + tRNA(Gly) <=> AMP + Diphosphate + Glycyl-tRNA(Gly) (R03654, EC 6.1.1.14). Catalysed by glycyl-tRNA synthetase alpha chain: G6548_11770; glycyl-tRNA synthetase beta chain: G6548_11760.
  L-Histidine => L-Histidyl-tRNA(His). ATP + L-Histidine + tRNA(His) <=> AMP + Diphosphate + L-Histidyl-tRNA(His) (R03655, EC 6.1.1.21). Catalysed by histidyl-tRNA synthetase: G6548_05860.
  L-Isoleucine => L-Isoleucyl-tRNA(Ile). ATP + L-Isoleucine + tRNA(Ile) <=> AMP + Diphosphate + L-Isoleucyl-tRNA(Ile) (R03656, EC 6.1.1.5). Catalysed by isoleucyl-tRNA synthetase: G6548_04765.
  L-Leucine => L-Leucyl-tRNA. ATP + L-Leucine + tRNA(Leu) <=> AMP + Diphosphate + L-Leucyl-tRNA (R03657, EC 6.1.1.4). Catalysed by leucyl-tRNA synthetase: G6548_00905.
  L-Lysine => L-Lysyl-tRNA. ATP + L-Lysine + tRNA(Lys) <=> AMP + Diphosphate + L-Lysyl-tRNA (R03658, EC 6.1.1.6). Catalysed by lysyl-tRNA synthetase, class I: G6548_03910.
  L-Methionine => L-Methionyl-tRNA. ATP + L-Methionine + tRNA(Met) <=> AMP + Diphosphate + L-Methionyl-tRNA (R03659, EC 6.1.1.10). Catalysed by methionyl-tRNA synthetase: G6548_12355.
  L-Methionyl-tRNA + 10-Formyltetrahydrofolate <=> Tetrahydrofolate + N-Formylmethionyl-tRNA (R03940, EC 2.1.2.9). Catalysed by methionyl-tRNA formyltransferase: G6548_14285.
  L-Phenylalanine => L-Phenylalanyl-tRNA(Phe). ATP + L-Phenylalanine + tRNA(Phe) <=> AMP + Diphosphate + L-Phenylalanyl-tRNA(Phe) (R03660, EC 6.1.1.20). Catalysed by phenylalanyl-tRNA synthetase alpha chain: pheS (G6548_03395); phenylalanyl-tRNA synthetase beta chain: G6548_03410.
  L-Proline => L-Prolyl-tRNA(Pro). ATP + L-Proline + tRNA(Pro) <=> AMP + Diphosphate + L-Prolyl-tRNA(Pro) (R03661, EC 6.1.1.15). Catalysed by prolyl-tRNA synthetase: G6548_06705.
  L-Serine => L-Seryl-tRNA(Ser). ATP + L-Serine + tRNA(Ser) <=> AMP + Diphosphate + L-Seryl-tRNA(Ser) (R03662, EC 6.1.1.11). Catalysed by seryl-tRNA synthetase: serS (G6548_07465).
  L-Threonine => L-Threonyl-tRNA(Thr). ATP + L-Threonine + tRNA(Thr) <=> AMP + Diphosphate + L-Threonyl-tRNA(Thr) (R03663, EC 6.1.1.3). Catalysed by threonyl-tRNA synthetase: thrS (G6548_06870).
  L-Tryptophan => L-Tryptophanyl-tRNA(Trp). ATP + L-Tryptophan + tRNA(Trp) <=> AMP + Diphosphate + L-Tryptophanyl-tRNA(Trp) (R03664, EC 6.1.1.2). Catalysed by tryptophanyl-tRNA synthetase: trpS (G6548_03545).
  L-Valine => L-Valyl-tRNA(Val). ATP + L-Valine + tRNA(Val) <=> AMP + Diphosphate + L-Valyl-tRNA(Val) (R03665, EC 6.1.1.9). Catalysed by valyl-tRNA synthetase: G6548_12430.
  L-Aspartate => L-Aspartyl-tRNA(Asp). tRNA(Asp) + L-Aspartate + ATP <=> L-Aspartyl-tRNA(Asp) + Diphosphate + AMP (R05577, EC 6.1.1.12). Catalysed by aspartyl-tRNA synthetase: aspS (G6548_03500).
  L-Glutamate => L-Glutamyl-tRNA(Glu). tRNA(Glu) + L-Glutamate + ATP <=> L-Glutamyl-tRNA(Glu) + Diphosphate + AMP (R05578, EC 6.1.1.17). Catalysed by glutamyl-tRNA synthetase: G6548_03760, G6548_10850.
  L-Serine => L-Seryl-tRNA(Sec). ATP + L-Serine + tRNA(Sec) <=> AMP + Diphosphate + L-Seryl-tRNA(Sec) (R08218, EC 6.1.1.11). Catalysed by seryl-tRNA synthetase: serS.
  L-Seryl-tRNA(Sec) => L-Selenocysteinyl-tRNA(Sec). L-Seryl-tRNA(Sec) + Selenophosphoric acid <=> L-Selenocysteinyl-tRNA(Sec) + Orthophosphate (R08219, EC 2.9.1.1). Catalysed by L-seryl-tRNA(Ser) seleniumtransferase: selA (G6548_03970).

Other genes on the map:
  G6548_08965: tRNA-Asp [K14221]
  G6548_03980: tRNA-Sec [K14238]
